Fatty acid biosynthesis in Humitalea rosea

Class: Lipid metabolism. Proteins placed by automatic annotation (unreviewed entries).

Member: enoyl-[acyl-carrier-protein] reductase (NADH) (EC 1.3.1.9). Genes: C8P66_1292 (A0A2W7I1M0), C8P66_11822 (A0A2W7I5S8)
  a 2,3-saturated acyl-[ACP] + NAD(+) = a (2E)-enoyl-[ACP] + NADH + H(+) [RHEA:10240]
Member: beta-ketoacyl-[acyl-carrier-protein] synthase III (EC 2.3.1.180). Genes: fabH (C8P66_101206, A0A2W7KQY4)
  malonyl-[ACP] + acetyl-CoA + H(+) = 3-oxobutanoyl-[ACP] + CO2 + CoA [RHEA:12080]
Member: 3-oxoacyl-[acyl-carrier-protein] reductase (EC 1.1.1.100). Genes: C8P66_11873 (A0A2W7IS72)
  a (3R)-hydroxyacyl-[ACP] + NADP(+) = a 3-oxoacyl-[ACP] + NADPH + H(+) [RHEA:17397]
Member: beta-ketoacyl-[acyl-carrier-protein] synthase I (EC 2.3.1.41); beta-ketoacyl-[acyl-carrier-protein] synthase II (EC 2.3.1.179). Genes: C8P66_11875 (A0A2W7I7Q2)
  a fatty acyl-[ACP] + malonyl-[ACP] + H(+) = a 3-oxoacyl-[ACP] + holo-[ACP] + CO2 [RHEA:22836]
  (9Z)-hexadecenoyl-[ACP] + malonyl-[ACP] + H(+) = 3-oxo-(11Z)-octadecenoyl-[ACP] + holo-[ACP] + CO2 [RHEA:55040]
Other members. Genes: C8P66_13623 (A0A2W7HXL9), acpP (C8P66_11874, A0A2W7I801)
